A KEGG organism pathway
Organism: Oculina patagonica
Projected from a reference pathway through KEGG orthologs, so not all of it need apply to this organism.
Only part of this genome's gene assignments is listed here.

## Reactions
Phosphoenolpyruvate <=> 3-Phosphonopyruvate (R00661, EC 5.4.2.9). Catalysed by phosphoenolpyruvate phosphomutase: LOC144646939 (144646939).
2-Aminoethylphosphonate => CMP-2-aminoethylphosphonate. CTP + 2-Aminoethylphosphonate <=> Diphosphate + CMP-2-aminoethylphosphonate (R04247, EC 2.7.7.14). Catalysed by ethanolamine-phosphate cytidylyltransferase: LOC144646763 (144646763).
N-Trimethyl-2-aminoethylphosphonate => CMP-N-trimethyl-2-aminoethylphosphonate. CTP + N-Trimethyl-2-aminoethylphosphonate <=> Diphosphate + CMP-N-trimethyl-2-aminoethylphosphonate (R02590, EC 2.7.7.15). Catalysed by choline-phosphate cytidylyltransferase: LOC144664499 (144664499).

Name of this pathway: Phosphonate and phosphinate metabolism - Oculina patagonica
KEGG pathway opg00440
Class: Metabolism > Metabolism of other amino acids
